Organism: Formosimonas limnophila. Proteins placed by automatic annotation (unreviewed entries).

Sub-pathway: L-seryl-tRNA(Sec) from L-serine and tRNA(Sec)
Step 1 of 1: serine--tRNA ligase (EC 6.1.1.11). Genes: serS (GCM10009007_14180, A0A8J3CN65)
  tRNA(Ser) + L-serine + ATP = L-seryl-tRNA(Ser) + AMP + diphosphate + H(+) [RHEA:12292]
  tRNA(Sec) + L-serine + ATP = L-seryl-tRNA(Sec) + AMP + diphosphate + H(+) [RHEA:42580]

Pathway: selenocysteinyl-tRNA(Sec) biosynthesis (aminoacyl-trna biosynthesis) in Formosimonas limnophila.
